One subsystem of Path2Models BMID000000140260, a genome-scale metabolic model of Novosphingobium sp. PP1Y: 63 reactions and 77 genes.
The model assigns no subsystems; reactions are grouped by the KEGG pathway of their KEGG reaction, so a group may be only a fragment of its pathway. Arrows are two-way because the pipeline did not curate directions.

reaction | equation | compartment | EC | gene rule | PMID
ATP:UMP phosphotransferase | UDP + ADP <-> ATP + UMP(2-) | intracellular | 2.7.4.14, 2.7.4.22, 2.7.4.25, 2.7.4.4 | PP1Y_AT14128 or PP1Y_AT13971 or MetaCyc_GJD2_4349_MONOMER or MetaCyc_GJD2_1332_MONOMER or MetaCyc_GJD2_1354_MONOMER | -
Uridine 5'-monophosphate phosphohydrolase | H2O + UMP(2-) <-> uridine + phosphate | intracellular | 3.1.3.1, 3.1.3.2, 3.1.3.25, 3.1.3.31, 3.1.3.5, 3.1.4.16 | PP1Y_AT18449 or PP1Y_AT34930 or PP1Y_Mpl3617 | -
Cytidine aminohydrolase | H(+) + H2O + cytidine <-> NH4(+) + uridine | intracellular | 3.5.4.5 | PP1Y_AT19395 or MetaCyc_GJD2_1872_MONOMER | -
CTP aminohydrolase | H(+) + H2O + CTP(3-) <-> UTP (3-) + NH4(+) | intracellular | 3.5.4.13 | PP1Y_AT4585 | -
UTP:ammonia ligase (ADP-forming) | 2 H(+) + CTP(3-) + ADP + phosphate <-> UTP (3-) + NH4(+) + ATP | intracellular | 6.3.4.2 | PP1Y_AT27040 | -
dCTP aminohydrolase | H(+) + H2O + dCTP(3-) <-> NH4(+) + dUTP(3-) | intracellular | 3.5.4.13, 3.5.4.14 | PP1Y_AT4585 or MetaCyc_GJD2_443_MONOMER | -
dUTP nucleotidohydrolase | H2O + dUTP(3-) <-> H(+) + diphosphate(3-) + dUMP | intracellular | 3.6.1.19, 3.6.1.23 | PP1Y_AT33774 or PP1Y_AT25532 or MetaCyc_GJD2_3186_MONOMER | -
ATP:dUMP phosphotransferase | dUDP + ADP <-> dUMP + ATP | intracellular | 2.7.4.14, 2.7.4.22, 2.7.4.25, 2.7.4.4, 2.7.4.9, 2.7.4.- | PP1Y_AT25984 | -
ATP:deoxyuridine 5'-phosphotransferase | H(+) + dUMP + ADP <-> ATP + 2'-deoxyuridine | intracellular | 2.7.1.21, 2.7.1.76 | PP1Y_AT11269 or MetaCyc_GJD2_1087_MONOMER | -
Deoxycytidine aminohydrolase | H(+) + H2O + 2'-deoxycytidine <-> NH4(+) + 2'-deoxyuridine | intracellular | 3.5.4.14, 3.5.4.5 | PP1Y_AT19395 | -
deoxyuridine:orthophosphate 2-deoxy-D-ribosyltransferase | 2'-deoxyuridine + phosphate <-> uracil + 2-deoxy-alpha-D-ribose 1-phosphate(2-) | intracellular | 2.4.2.1, 2.4.2.2, 2.4.2.23, 2.4.2.4 | PP1Y_AT24020 or PP1Y_Mpl6073 or MetaCyc_GJD2_4034_MONOMER | -
thymidine:phosphate deoxy-alpha-D-ribosyltransferase | thymidine + phosphate <-> thymine + 2-deoxy-alpha-D-ribose 1-phosphate(2-) | intracellular | 2.4.2.2, 2.4.2.4 | PP1Y_AT24020 or PP1Y_Mpl6073 or MetaCyc_GJD2_4034_MONOMER or MetaCyc_GJD2_2264_MONOMER | -
uracil,FMNH2:oxygen oxidoreductase (uracil hydroxylating, ring-opening) | H(+) + (Z)-3-ureidoacrylate peracid + flavin mononucleotide <-> uracil + FMNH2 + dioxygen | intracellular | 1.14.99.46 | PP1Y_AT10762 or MetaCyc_GJD2_1037_MONOMER | -
Cytosine aminohydrolase | H(+) + H2O + cytosine <-> NH4(+) + uracil | intracellular | 3.5.4.1 | MetaCyc_GJD2_1206_MONOMER or MetaCyc_GJD2_4475_MONOMER | -
R09983 | H(+) + H2O + (Z)-3-aminoacrylate <-> NH4(+) + 3-oxopropanoate | intracellular | 3.5.1.- | - | -
3-hydroxypropionate:NADP+ oxidoreductase | H(+) + 3-oxopropanoate + NADPH <-> NADP(+) + 3-hydroxypropanoate | intracellular | 1.1.1.-, 1.1.1.298 | MetaCyc_GJD2_3386_MONOMER | -
NADPH:oxidized-thioredoxin oxidoreductase | H(+) + thioredoxin disulfide + NADPH <-> thioredoxin + NADP(+) | intracellular | 1.6.4.5, 1.8.1.9 | PP1Y_AT21498 or MetaCyc_GJD2_2076_MONOMER | -
2'-Deoxyuridine 5'-diphosphate:oxidized-thioredoxin 2'-oxidoreductase | thioredoxin + UDP <-> thioredoxin disulfide + H2O + dUDP | intracellular | 1.17.4.1 | PP1Y_AT2312 or PP1Y_AT2356 or MetaCyc_GJD2_227_MONOMER or MetaCyc_GJD2_231_MONOMER | -
ATP:dUDP phosphotransferase | H(+) + ATP + dUDP <-> dUTP(3-) + ADP | intracellular | 2.7.4.6 | PP1Y_AT20481 | -
2'-Deoxycytidine diphosphate:oxidized-thioredoxin 2'-oxidoreductase | thioredoxin + CDP <-> thioredoxin disulfide + H2O + dCDP | intracellular | 1.17.4.1 | PP1Y_AT2312 or PP1Y_AT2356 | -
ATP:dCDP phosphotransferase | H(+) + ATP + dCDP <-> dCTP(3-) + ADP | intracellular | 2.7.4.6 | PP1Y_AT20481 or MetaCyc_GJD2_1979_MONOMER | -
Deoxycytidine triphosphate:DNA deoxynucleotidyltransferase (DNA-directed) | diphosphate(3-) + DNA <-> dCTP(3-) + DNA | intracellular | 2.7.7.7 | PP1Y_AT20473 or PP1Y_AT21071 or PP1Y_AT21281 or PP1Y_AT25997 or PP1Y_AT30432 or PP1Y_AT37269 or PP1Y_AT4126 or PP1Y_AT826 or PP1Y_Mpl1556 | -
deoxythymidine triphosphate:DNA deoxynucleotidyltransferase (DNA-directed) | diphosphate(3-) + DNA <-> dTTP(3-) + DNA | intracellular | 2.7.7.7 | PP1Y_AT20473 or PP1Y_AT21071 or PP1Y_AT21281 or PP1Y_AT25997 or PP1Y_AT30432 or PP1Y_AT37269 or PP1Y_AT4126 or PP1Y_AT826 or PP1Y_Mpl1556 | -
ATP:dTDP phosphotransferase | H(+) + dTDP + ATP <-> dTTP(3-) + ADP | intracellular | 2.7.4.6 | PP1Y_AT20481 or MetaCyc_GJD2_1979_MONOMER | -
ATP:dCMP phosphotransferase | dCDP + ADP <-> dCMP(2-) + ATP | intracellular | 2.7.4.14, 2.7.4.25, 2.7.4.- | PP1Y_AT13971 or MetaCyc_GJD2_4349_MONOMER or MetaCyc_GJD2_1332_MONOMER | -
2'-Deoxycytidine 5'-monophosphate phosphohydrolase | H2O + dCMP(2-) <-> 2'-deoxycytidine + phosphate | intracellular | 3.1.3.-, 3.1.3.5 | PP1Y_AT18449 or PP1Y_AT34930 or PP1Y_Mpl3617 | -
dCDP nucleotidohydrolase | H2O + dCDP <-> H(+) + dCMP(2-) + phosphate | intracellular | 3.6.1.12, 3.6.1.15, 3.6.1.19, 3.6.1.6, 3.6.1.9 | PP1Y_AT13971 | -
uracil hydro-lyase (adding D-ribose 5-phosphate;pseudouridine-5'-phosphate-forming) | H2O + pseudouridine 5'-phosphate(2-) <-> uracil + D-ribose 5-phosphate | intracellular | 3.2.-.-, 4.2.1.70 | MetaCyc_GJD2_1091_MONOMER or MetaCyc_GJD2_3342_MONOMER | -
Uridine:phosphate alpha-D-ribosyltransferase | uridine + phosphate <-> uracil + alpha-D-ribose 1-phosphate(2-) | intracellular | 2.4.2.2, 2.4.2.3 | - | -
UMP:diphosphate phospho-alpha-D-ribosyltransferase | uracil + 5-phosphoribosyl diphosphate <-> diphosphate(3-) + UMP(2-) | intracellular | 2.4.2.9 | - | -
Orotidine-5'-phosphate:diphosphate phospho-alpha-D-ribosyl-transferase | orotate + 5-phosphoribosyl diphosphate <-> diphosphate(3-) + orotidine 5'-phosphate(3-) | intracellular | 2.4.2.10 | PP1Y_AT4735 or MetaCyc_GJD2_462_MONOMER | -
orotidine-5'-phosphate carboxy-lyase (UMP-forming) | H(+) + orotidine 5'-phosphate(3-) <-> CO(2) + UMP(2-) | intracellular | 4.1.1.23 | PP1Y_AT30203 or MetaCyc_GJD2_2861_MONOMER | -
UDP-glucose glucophosphohydrolase | H2O + UDP-D-glucose(2-) <-> 2 H(+) + UMP(2-) + alpha-D-glucose 1-phosphate(2-) | intracellular | 3.6.1.45, 3.6.1.8, 3.6.1.9 | PP1Y_AT26046 | -
Uridine triphosphate pyrophosphohydrolase | H(+) + diphosphate(3-) + UMP(2-) <-> UTP (3-) + H2O | intracellular | 3.1.3.31, 3.1.4.1, 3.6.1.19, 3.6.1.23, 3.6.1.8, 3.6.1.9 | PP1Y_AT26046 or PP1Y_AT25532 | -
UTP:RNA uridylyltransferase | diphosphate(3-) + A 3'-phosphopolynucleotide <-> UTP (3-) + A 3'-phosphopolynucleotide | intracellular | 2.7.7.48, 2.7.7.52, 2.7.7.6 | PP1Y_AT13791 or PP1Y_AT17152 or PP1Y_AT3937 or PP1Y_AT3965 | -
polyribonucleotide:phosphate uridylyltransferase | UDP + A 3'-phosphopolynucleotide <-> A 3'-phosphopolynucleotide + phosphate | intracellular | 2.7.7.8 | PP1Y_AT11318 | -
CTP:RNA cytidylyltransferase (DNA-directed) | A 3'-phosphopolynucleotide + CTP(3-) <-> diphosphate(3-) + A 3'-phosphopolynucleotide | intracellular | 2.7.7.48, 2.7.7.6 | PP1Y_AT13791 or PP1Y_AT17152 or PP1Y_AT3937 or PP1Y_AT3965 | -
polyribonucleotide:phosphate cytidylyltransferase | CDP + A 3'-phosphopolynucleotide <-> A 3'-phosphopolynucleotide + phosphate | intracellular | 2.7.7.8 | PP1Y_AT11318 | -
CTP diphosphohydrolase (diphosphate-forming) | H2O + CTP(3-) <-> H(+) + diphosphate(3-) + CMP | intracellular | 3.6.1.-, 3.6.1.19, 3.6.1.8 | PP1Y_AT26046 | -
ATP:UDP phosphotransferase | H(+) + UDP + ATP <-> UTP (3-) + ADP | intracellular | 2.7.4.6 | PP1Y_AT20481 or MetaCyc_GJD2_1979_MONOMER | -
UTP:L-glutamine amido-ligase (ADP-forming) | 2 H(+) + CTP(3-) + ADP + L-glutamate + phosphate <-> UTP (3-) + H2O + ATP + L-glutamine zwitterion | intracellular | 6.3.4.2 | PP1Y_AT27040 or MetaCyc_GJD2_2555_MONOMER | -
hydrogen-carbonate:L-glutamine amido-ligase (ADP-forming, carbamate-phosphorylating) | H2O + 2 ATP + L-glutamine zwitterion + bicarbonate <-> 2 H(+) + carbamoyl phosphate(2-) + 2 ADP + L-glutamate + phosphate | intracellular | 6.3.5.5 | PP1Y_AT24898 or PP1Y_AT24915 or MetaCyc_GJD2_2354_MONOMER or MetaCyc_GJD2_2356_MONOMER | -
carbamoyl-phosphate:L-aspartate carbamoyltransferase | H(+) + N-carbamoyl-L-aspartate(2-) + phosphate <-> carbamoyl phosphate(2-) + L-aspartate(1-) | intracellular | 2.1.3.2 | PP1Y_AT18619 or PP1Y_AT9487 or MetaCyc_GJD2_924_MONOMER or MetaCyc_GJD2_1793_MONOMER | -
UTP phosphohydrolase | H(+) + H(+) + UDP + phosphate <-> UTP (3-) + H2O | intracellular | 3.1.3.31, 3.1.3.8, 3.6.1.15, 3.6.1.28, 3.6.1.3, 3.6.1.39, 3.6.1.5, 3.6.1.6, 3.6.1.9, 3.6.3.44, 3.6.4.1, 3.6.4.12, 3.6.4.13, 3.6.4.2, 3.6.4.8, 3.6.4.9 | - | -
GTP:uridine 5'-phosphotransferase | H(+) + uridine + GTP <-> H(+) + GDP(2-) + UMP(2-) | intracellular | 2.7.1.48 | - | -
GTP:cytidine 5'-phosphotransferase | H(+) + cytidine + GTP <-> H(+) + GDP(2-) + CMP | intracellular | 2.7.1.-, 2.7.1.48 | - | -
ATP:uridine 5'-phosphotransferase | H(+) + ADP + UMP(2-) <-> uridine + ATP | intracellular | 2.7.1.48 | - | -
5,10-Methylenetetrahydrofolate:dUMP C-methyltransferase | (6R)-5,10-methylenetetrahydrofolate + dUMP <-> dTMP + dihydrofolate(2-) | intracellular | 2.1.1.45 | PP1Y_AT28856 or MetaCyc_GJD2_2742_MONOMER | -
ATP:dTMP phosphotransferase | dTDP + ADP <-> dTMP + ATP | intracellular | 2.7.4.12, 2.7.4.9 | PP1Y_AT25984 or MetaCyc_GJD2_2457_MONOMER | -
Thymidylate 5'-phosphohydrolase | H2O + dTMP <-> thymidine + phosphate | intracellular | 3.1.3.35, 3.1.3.5 | PP1Y_AT18449 or PP1Y_AT34930 or PP1Y_Mpl3617 | -
ATP:thymidine 5'-phosphotransferase | H(+) + dTMP + ADP <-> ATP + thymidine | intracellular | 2.7.1.21 | PP1Y_AT11269 or MetaCyc_GJD2_1087_MONOMER | -
(S)-dihydroorotate:fumarate oxidoreductase | orotate + succinate(2-) <-> (S)-dihydroorotate + fumarate(2-) | intracellular | 1.3.98.1 | PP1Y_AT22953 or PP1Y_AT36872 or MetaCyc_GJD2_2184_MONOMER or MetaCyc_GJD2_3475_MONOMER | -
(S)-dihydroorotate amidohydrolase | H2O + (S)-dihydroorotate <-> H(+) + N-carbamoyl-L-aspartate(2-) | intracellular | 3.5.2.3 | PP1Y_AT18608 or PP1Y_AT4931 or MetaCyc_GJD2_488_MONOMER or MetaCyc_GJD2_1792_MONOMER | -
(S)-dihydroorotate:quinone oxidoreductase | orotate + a quinol <-> a quinone + (S)-dihydroorotate | intracellular | 1.3.5.2 | PP1Y_AT22953 or PP1Y_AT36872 | -
(S)-dihydroorotate:NAD+ oxidoreductase | H(+) + NADH(2-) + orotate <-> (S)-dihydroorotate + NAD(+) | intracellular | 1.3.1.14, 1.3.3.2, 1.3.99.11 | PP1Y_AT22953 or PP1Y_AT36872 | -
R09981 | H2O + (Z)-3-ureidoacrylate + NAD(+) <-> NADH(2-) + (Z)-3-ureidoacrylate peracid | intracellular | - | - | -
(Z)-3-ureidoacrylate-peracid amidohydrolase | H2O + (Z)-3-ureidoacrylate peracid <-> H(+) + (Z)-3-aminoperacrylic acid + carbamate | intracellular | 3.5.1.-, 3.5.1.110 | - | -
Cytidine-5'-monophosphate phosphohydrolase | H2O + CMP <-> cytidine + phosphate | intracellular | 3.1.3.1, 3.1.3.2, 3.1.3.5 | PP1Y_AT18449 or PP1Y_AT34930 or PP1Y_Mpl3617 | -
ATP:cytidine 5'-phosphotransferase | H(+) + CMP + ADP <-> ATP + cytidine | intracellular | 2.7.1.-, 2.7.1.48, 2.7.1.76 | - | -
ATP:pseudouridine 5'-phosphotransferase | H(+) + pseudouridine 5'-phosphate(2-) + ADP <-> ATP + pseudouridine | intracellular | 2.7.1.83 | - | -
ATP:CDP phosphotransferase | H(+) + CDP + ATP <-> CTP(3-) + ADP | intracellular | 2.7.4.3, 2.7.4.6 | PP1Y_AT20481 or MetaCyc_GJD2_1979_MONOMER | -
CTP phosphohydrolase | H2O + CTP(3-) <-> H(+) + CDP + phosphate | intracellular | 3.1.3.2, 3.1.3.8, 3.1.4.16, 3.1.4.37, 3.6.1.15, 3.6.1.28, 3.6.1.3, 3.6.1.5, 3.6.1.6, 3.6.1.9, 3.6.3.44, 3.6.4.1, 3.6.4.12, 3.6.4.13, 3.6.4.2, 3.6.4.8, 3.6.4.9 | - | -
ATP:CMP phosphotransferase | CDP + ADP <-> ATP + CMP | intracellular | 2.7.4.14, 2.7.4.25, 2.7.4.3 | PP1Y_AT13971 or MetaCyc_GJD2_4349_MONOMER or MetaCyc_GJD2_1332_MONOMER | -

Subsystem: Pyrimidine metabolism